# External stimuli response > pathogen > effector-triggered immunity (ETI) network > immunity suppressor protein (SOBER/TIPSY)

Organism: Phyllostachys edulis
Source: MapMan bin assignment (PLAZA 5.0)

Genes assigned to this bin (3):
- PH02Gene00367
- PH02Gene20593
- PH02Gene20592

Identifier: 26.9.2.6
Parent bin: External stimuli response > pathogen > effector-triggered immunity (ETI) network
